(S)-propane-1,2-diol degradation in Candidatus Alloclostridium intestinigallinarum
Subsystem of Alloclostridium_intestinigallinarum_corn_gapFilled_adapted (ParkinsonLab/Chicken_microbiome), a genome-scale metabolic model of Candidatus Alloclostridium intestinigallinarum. It holds 3 reactions and 4 genes.

1. propanoyl-CoA:phosphate propanoyltransferase, EC 2.3.1.222
   Phosphate + Propionyl-CoA ⇌ CoA + Propionyl phosphate  (cytosol)
   Genes: k141_1026_1841_843

2. Glycerol:NAD+ oxidoreductase, EC 1.1.1.21, 1.1.1.139
   NAD + Glycerol ⇌ H+ + NADH + D-Glyceraldehyde  (cytosol)
   Genes: k141_485_1109_1921 or k141_87_3033_2014

3. Propane-1,3-diol:NAD+ 1-oxidoreductase, EC 1.1.1.202
   H+ + NADH + Propanal ⇌ NAD + Optal  (cytosol)
   Genes: k141_473_1576_344 or k141_87_3033_2014

Genes: k141_1026_1841_843, k141_485_1109_1921, k141_87_3033_2014, k141_473_1576_344